AMP biosynthesis via de novo pathway in Laticauda laticaudata

Class: Purine metabolism. Proteins placed by automatic annotation (unreviewed entries).

Sub-pathway: AMP from IMP
Step 1 of 2: adenylosuccinate synthase (EC 6.3.4.4). Genes: ADSS1 (A0A8C5RHF9), ENSLLTG00000010947.1 (A0A8C5SBN6), ADSS2 (A0A8C5SM69)
  IMP + L-aspartate + GTP = N(6)-(1,2-dicarboxyethyl)-AMP + GDP + phosphate + 2 H(+) [RHEA:15753]
